A KEGG organism pathway
Organism: Ruminiclostridium papyrosolvens (Prokaryotes > Bacteria > Clostridia > Ruminiclostridium)
The steps and any description are KEGG's general ones. This genome's genes are matched to them by orthology.

Reactions:
* Isochorismate => Salicylate. Isochorismate <=> Salicylate + Pyruvate (R06602, EC 4.2.99.21). Catalysed by salicylate synthetase: P0092_11145.

Other genes on the map:
* P0092_11085: amino acid adenylation domain-containing protein [K12239; EC 6.2.1.69]
* P0092_11095: non-ribosomal peptide synthetase [K12240; EC 6.2.1.69]
* P0092_11065: AMP-binding protein [K04783; EC 6.3.2.-]

Name of this pathway: Biosynthesis of siderophore group nonribosomal peptides - Ruminiclostridium papyrosolvens
KEGG pathway rpay01053
Class: Metabolism > Metabolism of terpenoids and polyketides
